Interleukin-2 family signaling

Organism: Rattus norvegicus
Source: Reactome R-RNO-451927; GO: cytokine-mediated signaling pathway (GO:0019221)

Inferred computationally, by protein orthology, from the curated human pathway; names of forms and residue numbers follow that pathway's proteins.

Parent pathway: Signaling by Interleukins
Contains the pathways:
- Interleukin-2 signaling
- Interleukin-15 signaling
- Interleukin-9 signaling
- Interleukin receptor SHC signaling
- Interleukin-21 signaling

References, PMID: 19543225, 16868550, 18817510, 25200249, 29055036

Genes (sub-pathways included) (37): A0A8I5ZRF2, A0A8I6AM23, Csf2, Csf2rb, Gab2, Grb2, Il15, Il15ra, Il2, Il21, Il2ra, Il2rb, Il3, Il5, Il9, Il9r, Inpp5d, Inppl1, Jak2, Jak3, Lck, Pik3ca, Pik3cb, Pik3cd, Pik3r1, Pik3r2, Pik3r3, Ptk2b, Ptpn6, Shc1, Sos1, Sos2, Stat3, Stat4, Stat5a, Stat5b, Syk